Tricarboxylic acid cycle in Epilithonimonas xixisoli

Class: Carbohydrate metabolism. Proteins placed by automatic annotation (unreviewed entries).

Sub-pathway: (S)-malate from fumarate
Step 1 of 1: fumarate hydratase (EC 4.2.1.2). Genes: fumC (B0I22_2093, A0A4R8I6E1)
  (S)-malate = fumarate + H2O [RHEA:12460]

Sub-pathway: oxaloacetate from (S)-malate (quinone route)
Step 1 of 1: malate dehydrogenase (quinone) (EC 1.1.5.4). Genes: mqo (B0I22_2677, A0A4R8I3X4)
  (S)-malate + a quinone = a quinol + oxaloacetate [RHEA:46012]

Sub-pathway: isocitrate from oxaloacetate
Step 1 of 2: citrate synthase (unknown stereospecificity) (EC 2.3.3.16); citrate (Si)-synthase (EC 2.3.3.1). Genes: B0I22_2467 (A0A4R8I838)
  oxaloacetate + acetyl-CoA + H2O = citrate + CoA + H(+) [RHEA:16845]
Step 2 of 2: aconitate hydratase (EC 4.2.1.3). Genes: B0I22_1791 (A0A4R8I6F3)
  citrate = D-threo-isocitrate [RHEA:10336]

Sub-pathway: succinate from succinyl-CoA (ligase route)
Step 1 of 1: succinate--CoA ligase (ADP-forming) (EC 6.2.1.5); succinate--CoA ligase (GDP-forming) (EC 6.2.1.4). Genes: sucD (B0I22_3218, A0A4R8I589), sucC (B0I22_1672, A0A4R8I5A3)
  succinate + ATP + CoA = succinyl-CoA + ADP + phosphate [RHEA:17661]
  GTP + succinate + CoA = succinyl-CoA + GDP + phosphate [RHEA:22120]
